UDP-N-acetyl-alpha-D-glucosamine biosynthesis in Corynebacterium comes

Class: Nucleotide-sugar biosynthesis. Proteins placed by automatic annotation (unreviewed entries).

Sub-pathway: UDP-N-acetyl-alpha-D-glucosamine from N-acetyl-alpha-D-glucosamine 1-phosphate
Step 1 of 1: UDP-N-acetylglucosamine diphosphorylase (EC 2.7.7.23); glucosamine-1-phosphate N-acetyltransferase (EC 2.3.1.157). Genes: glmU (CETAM_04120, A0A6B8VWL1)
  N-acetyl-alpha-D-glucosamine 1-phosphate + UTP + H(+) = UDP-N-acetyl-alpha-D-glucosamine + diphosphate [RHEA:13509]
  alpha-D-glucosamine 1-phosphate + acetyl-CoA = N-acetyl-alpha-D-glucosamine 1-phosphate + CoA + H(+) [RHEA:13725]
